Polypeptide chain elongation in Angiostrongylus costaricensis

Class: Protein biosynthesis. Proteins placed by automatic annotation (unreviewed entries).

Other members. Genes: ACOC_LOCUS6992 (A0A0R3PP95)
